Pathway: O-Antigen repeat unit biosynthesis - Flaviflexus salsibiostraticola
KEGG pathway fsl00542
Organism: Flaviflexus salsibiostraticola (Prokaryotes > Bacteria > Actinomycetota > Flaviflexus)
Derived from the reference map by orthology, which does not show that the pathway is active here.
Class: Metabolism > Glycan biosynthesis and metabolism

O-antigen is a repetitive glycan polymer synthesized as the most variable part in the lipopolysaccharide (LPS) biosynthesis (map00541). Structural diversity of O-antigen repeat units results from genetic diversity as summarized here for completely sequenced Escherichia coli genomes, many of which are for pathogenic strains.

## Genes
EJO69_06010: undecaprenyl/decaprenyl-phosphate alpha-N-acetylglucosaminyl 1-phosphate transferase [K02851; EC 2.7.8.33, 2.7.8.35]
